Pyruvate fermentation in Aeromonas salmonicida subsp. pectinolytica 34mel

Class: Fermentation. Proteins placed by automatic annotation (unreviewed entries).

Sub-pathway: formate from pyruvate
Step 1 of 1: formate C-acetyltransferase (EC 2.3.1.54). Genes: pflB (Asalp_22770, T0PF89)
  formate + acetyl-CoA = pyruvate + CoA [RHEA:11844]
